L-threonine degradation via oxydo-reductase pathway in Paucihalobacter ruber

Class: Amino-acid degradation. Proteins placed by automatic annotation (unreviewed entries).

Sub-pathway: glycine from L-threonine
Step 2 of 2: glycine C-acetyltransferase (EC 2.3.1.29). Genes: kbl (FJ651_04695, A0A506PLU9)
  glycine + acetyl-CoA = (2S)-2-amino-3-oxobutanoate + CoA [RHEA:20736]
